Purine biosynthesis in Micavibrio aeruginosavorus ARL-13

Genome GCF_000226315.1 (Bdellovibrionota); 6 of 20 orthologous groups present.

- PurC, Phosphoribosylaminoimidazole-succinocarboxamide (SAICAR) synthase (COG0152; EC 6.3.2.6): MICA_RS08790 (WP_014103390.1, 295 aa)
- PurB, Adenylosuccinate lyase (COG0015; EC 4.3.2.2): MICA_RS08445 (WP_014103318.1, 434 aa)
- PurA, Adenylosuccinate synthase (COG0104; EC 6.3.4.4): MICA_RS02420 (WP_014102084.1, 430 aa)
- GuaB, IMP dehydrogenase/GMP reductase (COG0516; EC 1.1.1.205): MICA_RS07865 (WP_014103199.1, 348 aa), MICA_RS10825 (WP_187287633.1, 497 aa)
- GuaA1, GMP synthase, glutamine amidotransferase domain (COG0518; EC 6.3.5.2): MICA_RS10865 (WP_014103808.1, 544 aa), MICA_RS11760 (WP_014103996.1, 238 aa)
- GuaA2, GMP synthase, PP-ATPase domain/subunit (COG0519; EC 6.3.5.2): MICA_RS10865 (WP_014103808.1, 544 aa)
Not found in this genome: PurF (COG0034), PurD (COG0151), PurN (COG0299), PurT (COG0027), PurU (COG0788), PurL1 (COG0046), PurL2 (COG0047), PurS (COG1828), PurM (COG0150), PurK (COG0026), PurE (COG0041), PurH (COG0138), PurP (COG1759), PurO (COG3363)
